A KEGG organism pathway
Organism: Sinirhodobacter sp. HNIBRBA609 (Prokaryotes > Bacteria > Alphaproteobacteria > Paenirhodobacter)
Derived from the reference map by orthology, which does not show that the pathway is active here.

## Reactions
UDP-N-acetyl-alpha-D-glucosamine => UDP-N-acetyl-3-(1-carboxyvinyl)-D-glucosamine. Phosphoenolpyruvate + UDP-N-acetyl-alpha-D-glucosamine <=> UDP-N-acetyl-3-(1-carboxyvinyl)-D-glucosamine + Orthophosphate (R00660, EC 2.5.1.7). Catalysed by UDP-N-acetylglucosamine 1-carboxyvinyltransferase: murA (O5O51_03350).
UDP-N-acetyl-3-(1-carboxyvinyl)-D-glucosamine => UDP-N-acetylmuramate. UDP-N-acetylmuramate + NAD+ <=> UDP-N-acetyl-3-(1-carboxyvinyl)-D-glucosamine + NADH + H+ (R03191, EC 1.3.1.98). Catalysed by UDP-N-acetylmuramate dehydrogenase: murB (O5O51_04520).
UDP-N-acetylmuramate => UDP-N-acetylmuramoyl-L-alanine. ATP + UDP-N-acetylmuramate + L-Alanine <=> ADP + Orthophosphate + UDP-N-acetylmuramoyl-L-alanine (R03193, EC 6.3.2.8). Catalysed by UDP-N-acetylmuramate--alanine ligase: murC (O5O51_04505).
UDP-N-acetylmuramoyl-L-alanine => UDP-N-acetylmuramoyl-L-alanyl-D-glutamate. ATP + UDP-N-acetylmuramoyl-L-alanine + D-Glutamate <=> ADP + Orthophosphate + UDP-N-acetylmuramoyl-L-alanyl-D-glutamate (R02783, EC 6.3.2.9). Catalysed by UDP-N-acetylmuramoylalanine--D-glutamate ligase: murD (O5O51_04480).
UDP-N-acetylmuramoyl-L-alanyl-gamma-D-glutamyl-L-lysine + D-Alanyl-D-alanine => UDPMurNAc(oyl-L-Ala-D-gamma-Glu-L-Lys-D-Ala-D-Ala). ATP + UDP-N-acetylmuramoyl-L-alanyl-gamma-D-glutamyl-L-lysine + D-Alanyl-D-alanine <=> ADP + Orthophosphate + UDPMurNAc(oyl-L-Ala-D-gamma-Glu-L-Lys-D-Ala-D-Ala) (R04573, EC 6.3.2.10). Catalysed by UDP-N-acetylmuramoyl-tripeptide--D-alanyl-D-alanine ligase: murF (O5O51_04470).
UDPMurNAc(oyl-L-Ala-D-gamma-Glu-L-Lys-D-Ala-D-Ala) + di-trans,poly-cis-Undecaprenyl phosphate => MurAc(oyl-L-Ala-D-gamma-Glu-L-Lys-D-Ala-D-Ala)-diphospho-undecaprenol. UDPMurNAc(oyl-L-Ala-D-gamma-Glu-L-Lys-D-Ala-D-Ala) + di-trans,poly-cis-Undecaprenyl phosphate <=> UMP + MurAc(oyl-L-Ala-D-gamma-Glu-L-Lys-D-Ala-D-Ala)-diphospho-undecaprenol (R05629, EC 2.7.8.13). Catalysed by phospho-N-acetylmuramoyl-pentapeptide-transferase: mraY (O5O51_04475).
MurAc(oyl-L-Ala-D-gamma-Glu-L-Lys-D-Ala-D-Ala)-diphospho-undecaprenol => Undecaprenyl-diphospho-N-acetylmuramoyl-(N-acetylglucosamine)-L-alanyl-gamma-D-glutamyl-L-lysyl-D-alanyl-D-alanine. MurAc(oyl-L-Ala-D-gamma-Glu-L-Lys-D-Ala-D-Ala)-diphospho-undecaprenol + UDP-N-acetyl-alpha-D-glucosamine <=> Undecaprenyl-diphospho-N-acetylmuramoyl-(N-acetylglucosamine)-L-alanyl-gamma-D-glutamyl-L-lysyl-D-alanyl-D-alanine + UDP (R05662, EC 2.4.1.227). Catalysed by UDP-N-acetylglucosamine--N-acetylmuramyl-(pentapeptide) pyrophosphoryl-undecaprenol N-acetylglucosamine transferase: O5O51_04500.
UDP-N-acetylmuramoyl-L-alanyl-D-glutamate => UDP-N-acetylmuramoyl-L-alanyl-gamma-D-glutamyl-meso-2,6-diaminopimelate. ATP + UDP-N-acetylmuramoyl-L-alanyl-D-glutamate + meso-2,6-Diaminoheptanedioate <=> ADP + Orthophosphate + UDP-N-acetylmuramoyl-L-alanyl-gamma-D-glutamyl-meso-2,6-diaminopimelate (R02788, EC 6.3.2.13). Catalysed by UDP-N-acetylmuramoyl-L-alanyl-D-glutamate--2,6-diaminopimelate ligase: O5O51_04465.
UDP-N-acetylmuramoyl-L-alanyl-gamma-D-glutamyl-meso-2,6-diaminopimelate + D-Alanyl-D-alanine => UDP-N-acetylmuramoyl-L-alanyl-D-glutamyl-6-carboxy-L-lysyl-D-alanyl-D-alanine. ATP + UDP-N-acetylmuramoyl-L-alanyl-gamma-D-glutamyl-meso-2,6-diaminopimelate + D-Alanyl-D-alanine <=> ADP + Orthophosphate + UDP-N-acetylmuramoyl-L-alanyl-D-glutamyl-6-carboxy-L-lysyl-D-alanyl-D-alanine (R04617, EC 6.3.2.10). Catalysed by UDP-N-acetylmuramoyl-tripeptide--D-alanyl-D-alanine ligase: murF.
UDP-N-acetylmuramoyl-L-alanyl-D-glutamyl-6-carboxy-L-lysyl-D-alanyl-D-alanine + di-trans,poly-cis-Undecaprenyl phosphate => Undecaprenyl-diphospho-N-acetylmuramoyl-L-alanyl-D-glutamyl-meso-2,6-diaminopimeloyl-D-alanyl-D-alanine. UDP-N-acetylmuramoyl-L-alanyl-D-glutamyl-6-carboxy-L-lysyl-D-alanyl-D-alanine + di-trans,poly-cis-Undecaprenyl phosphate <=> UMP + Undecaprenyl-diphospho-N-acetylmuramoyl-L-alanyl-D-glutamyl-meso-2,6-diaminopimeloyl-D-alanyl-D-alanine (R05630, EC 2.7.8.13). Catalysed by phospho-N-acetylmuramoyl-pentapeptide-transferase: mraY.
Undecaprenyl-diphospho-N-acetylmuramoyl-L-alanyl-D-glutamyl-meso-2,6-diaminopimeloyl-D-alanyl-D-alanine => Undecaprenyl-diphospho-N-acetylmuramoyl-(N-acetylglucosamine)-L-alanyl-D-glutamyl-meso-2,6-diaminopimeloyl-D-alanyl-D-alanine. Undecaprenyl-diphospho-N-acetylmuramoyl-L-alanyl-D-glutamyl-meso-2,6-diaminopimeloyl-D-alanyl-D-alanine + UDP-N-acetyl-alpha-D-glucosamine <=> Undecaprenyl-diphospho-N-acetylmuramoyl-(N-acetylglucosamine)-L-alanyl-D-glutamyl-meso-2,6-diaminopimeloyl-D-alanyl-D-alanine + UDP (R05032, EC 2.4.1.227). Catalysed by UDP-N-acetylglucosamine--N-acetylmuramyl-(pentapeptide) pyrophosphoryl-undecaprenol N-acetylglucosamine transferase: O5O51_04500.
UDP-N-acetyl-3-(1-carboxyvinyl)-D-glucosamine => UDP-N-acetylmuramate. UDP-N-acetylmuramate + NADP+ <=> UDP-N-acetyl-3-(1-carboxyvinyl)-D-glucosamine + NADPH + H+ (R03192, EC 1.3.1.98). Catalysed by UDP-N-acetylmuramate dehydrogenase: murB.
D-Alanine <=> D-Alanyl-D-alanine. ATP + 2 D-Alanine <=> ADP + Orthophosphate + D-Alanyl-D-alanine (R01150, EC 6.3.2.4). Catalysed by D-alanine-D-alanine ligase: O5O51_04525.
trans,trans-Farnesyl diphosphate => di-trans,poly-cis-Undecaprenyl diphosphate. trans,trans-Farnesyl diphosphate + 8 Isopentenyl diphosphate <=> di-trans,poly-cis-Undecaprenyl diphosphate + 8 Diphosphate (R06447, EC 2.5.1.31). Catalysed by undecaprenyl diphosphate synthase: uppS (O5O51_08440).
di-trans,poly-cis-Undecaprenyl diphosphate => di-trans,poly-cis-Undecaprenyl phosphate. di-trans,poly-cis-Undecaprenyl diphosphate + H2O <=> di-trans,poly-cis-Undecaprenyl phosphate + Orthophosphate (R05627, EC 3.6.1.27). Catalysed by undecaprenyl-diphosphatase: O5O51_00175.

## Other genes on the map
mtgA (O5O51_00155): monofunctional biosynthetic peptidoglycan transglycosylase [K03814; EC 2.4.99.28]
O5O51_09020: PBP1A family penicillin-binding protein [K05366; EC 2.4.99.28, 3.4.16.4]
O5O51_04495: putative peptidoglycan glycosyltransferase FtsW [K03588; EC 2.4.99.28]
rodA (O5O51_03190): rod shape-determining protein RodA [K05837; EC 2.4.99.28]
mrdA (O5O51_03195): penicillin-binding protein 2 [K05515; EC 3.4.16.4]
O5O51_04460: penicillin-binding protein 2 [K03587; EC 3.4.16.4]
O5O51_11015: D-alanyl-D-alanine carboxypeptidase [K07258; EC 3.4.16.4]
dacB (O5O51_03780): D-alanyl-D-alanine carboxypeptidase/D-alanyl-D-alanine-endopeptidase [K07259; EC 3.4.16.4, 3.4.21.-]

Name of this pathway: Peptidoglycan biosynthesis - Sinirhodobacter sp. HNIBRBA609
KEGG pathway sinr00550
Class: Metabolism > Glycan biosynthesis and metabolism

Peptidoglycan is a macromolecule made of long aminosugar strands cross-linked by short peptides. It forms the cell wall in bacteria surrounding the cytoplasmic membrane. The glycan strands are typically comprised of repeating N-acetylglucosamine (GlcNAc) and N-acetylmuramic acid (MurNAc) disaccharides. Each MurNAc is linked to a peptide of three to five amino acid residues. Disaccharide subunits are first assembled on the cytoplasmic side of the bacterial membrane on a polyisoprenoid anchor (lipid I and II). Polymerization of disaccharide subunits by transglycosylases and cross-linking of glycan strands by transpeptidases occur on the other side of the membrane. Bacterial cell wall biosynthesis inhibitors form a major class of antibiotics.
